L-proline biosynthesis in Sphingomonas piscis

Class: Amino-acid biosynthesis. Proteins placed by automatic annotation (unreviewed entries).

Sub-pathway: L-glutamate 5-semialdehyde from L-glutamate
Step 1 of 2: glutamate 5-kinase (EC 2.7.2.11). Genes: proB (G7077_04730, A0A6G7YNK0)
  L-glutamate + ATP = L-glutamyl 5-phosphate + ADP [RHEA:14877]
Step 2 of 2: glutamate-5-semialdehyde dehydrogenase (EC 1.2.1.41). Genes: proA (G7077_04735, A0A6G7YNI9)
  L-glutamate 5-semialdehyde + phosphate + NADP(+) = L-glutamyl 5-phosphate + NADPH + H(+) [RHEA:19541]

Sub-pathway: L-proline from L-glutamate 5-semialdehyde
Step 1 of 1: pyrroline-5-carboxylate reductase (EC 1.5.1.2). Genes: proC (G7077_02180, A0A6G7YMC8)
  L-proline + NAD(+) = (S)-1-pyrroline-5-carboxylate + NADH + 2 H(+) [RHEA:14105]
  L-proline + NADP(+) = (S)-1-pyrroline-5-carboxylate + NADPH + 2 H(+) [RHEA:14109]
